RNA processing > organelle machinery > pre-mRNA splicing > plastidial RNA splicing > group-II intron splicing > CRS2-CAF splicing factor complexes > component CRS2
Tarenaya hassleriana, MapMan bin assignment (PLAZA 5.0)

Identifier: 16.11.4.1.1.9.1
Parent bin: RNA processing > organelle machinery > pre-mRNA splicing > plastidial RNA splicing > group-II intron splicing > CRS2-CAF splicing factor complexes

Genes assigned to this bin (2):
- THA.LOC104802439
- THA.LOC104805575
